# Solute transport > primary active transport > V-type ATPase complex > peripheral V1 subcomplex > subunit F

Organism: Oryza alta
Source: MapMan bin assignment (PLAZA 5.0)

Genes assigned to this bin (4):
- GWHGAZTO021524
- GWHGAZTO027888
- GWHGAZTO073140
- GWHGAZTO077786

Identifier: 24.1.1.2.6
Parent bin: Solute transport > primary active transport > V-type ATPase complex > peripheral V1 subcomplex
